# Lipoic acid metabolism - Kocuria rosea
KEGG pathway krs00785
Organism: Kocuria rosea (Prokaryotes > Bacteria > Actinomycetota > Kocuria)
Projected from a reference pathway through KEGG orthologs, so not all of it need apply to this organism.
Class: Metabolism > Metabolism of cofactors and vitamins

Pyruvate oxidation, pyruvate => acetyl-CoA (module M00307, complete in this genome)
1. Pyruvate + Thiamin diphosphate => 2-(alpha-Hydroxyethyl)thiamine diphosphate. Pyruvate + Thiamin diphosphate <=> 2-(alpha-Hydroxyethyl)thiamine diphosphate + CO2 (R00014, EC 1.2.4.1). Catalysed by pyruvate dehydrogenase E1 component: aceE (EQG70_15670), aceE (EQG70_07785).
2. 2-(alpha-Hydroxyethyl)thiamine diphosphate + Enzyme N6-(lipoyl)lysine <=> [Dihydrolipoyllysine-residue acetyltransferase] S-acetyldihydrolipoyllysine + Thiamin diphosphate (R03270, EC 1.2.4.1). Catalysed by pyruvate dehydrogenase E1 component: aceE.
3. [Dihydrolipoyllysine-residue acetyltransferase] S-acetyldihydrolipoyllysine => Acetyl-CoA + Enzyme N6-(dihydrolipoyl)lysine. Acetyl-CoA + Enzyme N6-(dihydrolipoyl)lysine <=> CoA + [Dihydrolipoyllysine-residue acetyltransferase] S-acetyldihydrolipoyllysine (R02569, EC 2.3.1.12). Catalysed by pyruvate dehydrogenase E2 component (dihydrolipoyllysine-residue acetyltransferase): sucB (EQG70_11095).
  Alternative to steps 1-3: Pyruvate => Acetyl-CoA. Pyruvate + CoA + NAD+ <=> Acetyl-CoA + CO2 + NADH + H+ (R00209, EC 1.2.1.104). Catalysed by pyruvate dehydrogenase E1 component: aceE; dihydrolipoyl dehydrogenase: lpdA (EQG70_11090); pyruvate dehydrogenase E2 component (dihydrolipoyllysine-residue acetyltransferase): sucB.
4. Enzyme N6-(dihydrolipoyl)lysine <=> Enzyme N6-(lipoyl)lysine. Enzyme N6-(dihydrolipoyl)lysine + NAD+ <=> Enzyme N6-(lipoyl)lysine + NADH + H+ (R07618, EC 1.8.1.4). Catalysed by dihydrolipoyl dehydrogenase: lpdA.

Lipoic acid biosynthesis, plants and bacteria, octanoyl-ACP => dihydrolipoyl-E2/H (module M00881, complete in this genome)
1. Octanoyl-[acp] => [Lipoyl-carrier protein E2]-N6-octanoyl-L-lysine. Octanoyl-[acp] + Lipoyl-carrier protein E2 <=> [Lipoyl-carrier protein E2]-N6-octanoyl-L-lysine + Acyl-carrier protein (R12427, EC 2.3.1.181). Catalysed by lipoyl(octanoyl) transferase: lipB (EQG70_11110).
2. [Lipoyl-carrier protein E2]-N6-octanoyl-L-lysine => Enzyme N6-(dihydrolipoyl)lysine. [Lipoyl-carrier protein E2]-N6-octanoyl-L-lysine + [Fe-S] cluster scaffold protein carrying a [4Fe-4S]2+ cluster + 2 S-Adenosyl-L-methionine + 2 Reduced [2Fe-2S] ferredoxin + 8 H+ <=> Enzyme N6-(dihydrolipoyl)lysine + [Fe-S] cluster scaffold protein + 2 Hydrogen sulfide + 4 Fe2+ + 2 L-Methionine + 2 5'-Deoxyadenosine + 2 Oxidized [2Fe-2S] ferredoxin (R12423, EC 2.8.1.8). Catalysed by lipoyl synthase: lipA (EQG70_11115).
3. From the substrate of step 1: Octanoyl-[acp] => [Glycine cleavage system H]-N6-octanoyl-L-lysine. Octanoyl-[acp] + Glycine cleavage system H <=> [Glycine cleavage system H]-N6-octanoyl-L-lysine + Acyl-carrier protein (R12428, EC 2.3.1.181). Catalysed by lipoyl(octanoyl) transferase: lipB.
4. [Glycine cleavage system H]-N6-octanoyl-L-lysine => Dihydrolipoylprotein. [Glycine cleavage system H]-N6-octanoyl-L-lysine + [Fe-S] cluster scaffold protein carrying a [4Fe-4S]2+ cluster + 2 S-Adenosyl-L-methionine + 2 Reduced [2Fe-2S] ferredoxin + 8 H+ <=> Dihydrolipoylprotein + [Fe-S] cluster scaffold protein + 2 Hydrogen sulfide + 4 Fe2+ + 2 L-Methionine + 2 5'-Deoxyadenosine + 2 Oxidized [2Fe-2S] ferredoxin (R12424, EC 2.8.1.8). Catalysed by lipoyl synthase: lipA.

Glycine cleavage system (module M00621, complete in this genome)
1. Glycine + Lipoylprotein <=> [Protein]-S8-aminomethyldihydrolipoyllysine + CO2 (R03425, EC 1.4.4.2). Catalysed by glycine cleavage system P protein (glycine dehydrogenase): gcvP (EQG70_00260), gcvP (EQG70_05710).
2. [Protein]-S8-aminomethyldihydrolipoyllysine + Tetrahydrofolate <=> Dihydrolipoylprotein + 5,10-Methylenetetrahydrofolate + Ammonia (R04125, EC 2.1.2.10). Catalysed by glycine cleavage system T protein (aminomethyltransferase): gcvT (EQG70_00255).
3. Dihydrolipoylprotein <=> Lipoylprotein. Dihydrolipoylprotein + NAD+ <=> Lipoylprotein + NADH + H+ (R03815, EC 1.8.1.4). Catalysed by dihydrolipoyl dehydrogenase: lpdA.
4. From the substrate of step 2: Glycine + Tetrahydrofolate => Ammonia + 5,10-Methylenetetrahydrofolate. Glycine + Tetrahydrofolate + NAD+ <=> 5,10-Methylenetetrahydrofolate + Ammonia + CO2 + NADH + H+ (R01221, EC 1.4.1.27). Catalysed by glycine cleavage system P protein (glycine dehydrogenase): gcvP; dihydrolipoyl dehydrogenase: lpdA; glycine cleavage system T protein (aminomethyltransferase): gcvT; glycine cleavage system H protein: gcvH (EQG70_11370), gcvH (EQG70_00250).

Further reactions
  Dihydrolipoylprotein => Enzyme N6-(dihydrolipoyl)lysine. Dihydrolipoylprotein + Lipoyl-carrier protein E2 <=> Glycine cleavage system H + Enzyme N6-(dihydrolipoyl)lysine (R12432, EC 2.3.1.204). Catalysed by lipoyl-[GcvH]:protein N-lipoyltransferase: EQG70_08225.
  Links Enzyme N6-(dihydrolipoyl)lysine + 2-Methylpropanoyl-CoA and [Dihydrolipoyllysine-residue (2-methylpropanoyl)transferase] S-(2-methylpropanoyl)dihydrolipoyllysine. 2-Methylpropanoyl-CoA + Enzyme N6-(dihydrolipoyl)lysine <=> CoA + [Dihydrolipoyllysine-residue (2-methylpropanoyl)transferase] S-(2-methylpropanoyl)dihydrolipoyllysine (R02662, EC 2.3.1.168). Catalysed by 2-oxoisovalerate dehydrogenase E2 component (dihydrolipoyl transacylase): EQG70_15350, EQG70_04280.
  Links Enzyme N6-(dihydrolipoyl)lysine + (S)-2-Methylbutanoyl-CoA and [Dihydrolipoyllysine-residue (2-methylpropanoyl)transferase] S-(2-methylbutanoyl)dihydrolipoyllysine. (S)-2-Methylbutanoyl-CoA + Enzyme N6-(dihydrolipoyl)lysine <=> CoA + [Dihydrolipoyllysine-residue (2-methylpropanoyl)transferase] S-(2-methylbutanoyl)dihydrolipoyllysine (R03174, EC 2.3.1.168). Catalysed by 2-oxoisovalerate dehydrogenase E2 component (dihydrolipoyl transacylase): EQG70_15350, EQG70_04280.
  Links Enzyme N6-(dihydrolipoyl)lysine + 3-Methylbutanoyl-CoA and [Dihydrolipoyllysine-residue (2-methylpropanoyl)transferase] S-(3-methylbutanoyl)dihydrolipoyllysine. 3-Methylbutanoyl-CoA + Enzyme N6-(dihydrolipoyl)lysine <=> CoA + [Dihydrolipoyllysine-residue (2-methylpropanoyl)transferase] S-(3-methylbutanoyl)dihydrolipoyllysine (R04097, EC 2.3.1.168). Catalysed by 2-oxoisovalerate dehydrogenase E2 component (dihydrolipoyl transacylase): EQG70_15350, EQG70_04280.
  2-Oxoglutarate + Thiamin diphosphate => 3-Carboxy-1-hydroxypropyl-ThPP. 2-Oxoglutarate + Thiamin diphosphate <=> 3-Carboxy-1-hydroxypropyl-ThPP + CO2 (R00621, EC 1.2.4.2). Catalysed by multifunctional 2-oxoglutarate metabolism enzyme: EQG70_06975.
  3-Carboxy-1-hydroxypropyl-ThPP + Enzyme N6-(lipoyl)lysine <=> [Dihydrolipoyllysine-residue succinyltransferase] S-succinyldihydrolipoyllysine + Thiamin diphosphate (R03316, EC 1.2.4.2). Catalysed by multifunctional 2-oxoglutarate metabolism enzyme: EQG70_06975.
  Links Thiamin diphosphate + 3-Methyl-2-oxobutanoic acid and 2-Methyl-1-hydroxypropyl-ThPP. 3-Methyl-2-oxobutanoic acid + Thiamin diphosphate <=> 2-Methyl-1-hydroxypropyl-ThPP + CO2 (R07599, EC 1.2.4.4). Catalysed by 2-oxoisovalerate dehydrogenase E1 component subunit alpha: EQG70_04270, EQG70_15340; 2-oxoisovalerate dehydrogenase E1 component subunit beta: EQG70_04275, EQG70_15345.
  Links 2-Methyl-1-hydroxypropyl-ThPP + Enzyme N6-(lipoyl)lysine and Thiamin diphosphate + [Dihydrolipoyllysine-residue (2-methylpropanoyl)transferase] S-(2-methylpropanoyl)dihydrolipoyllysine. 2-Methyl-1-hydroxypropyl-ThPP + Enzyme N6-(lipoyl)lysine <=> [Dihydrolipoyllysine-residue (2-methylpropanoyl)transferase] S-(2-methylpropanoyl)dihydrolipoyllysine + Thiamin diphosphate (R07600, EC 1.2.4.4). Catalysed by 2-oxoisovalerate dehydrogenase E1 component subunit alpha: EQG70_04270, EQG70_15340; 2-oxoisovalerate dehydrogenase E1 component subunit beta: EQG70_04275, EQG70_15345.
  Links Thiamin diphosphate + 4-Methyl-2-oxopentanoate and 3-Methyl-1-hydroxybutyl-ThPP. 4-Methyl-2-oxopentanoate + Thiamin diphosphate <=> 3-Methyl-1-hydroxybutyl-ThPP + CO2 (R07601, EC 1.2.4.4). Catalysed by 2-oxoisovalerate dehydrogenase E1 component subunit alpha: EQG70_04270, EQG70_15340; 2-oxoisovalerate dehydrogenase E1 component subunit beta: EQG70_04275, EQG70_15345.
  Links 3-Methyl-1-hydroxybutyl-ThPP + Enzyme N6-(lipoyl)lysine and Thiamin diphosphate + [Dihydrolipoyllysine-residue (2-methylpropanoyl)transferase] S-(3-methylbutanoyl)dihydrolipoyllysine. 3-Methyl-1-hydroxybutyl-ThPP + Enzyme N6-(lipoyl)lysine <=> [Dihydrolipoyllysine-residue (2-methylpropanoyl)transferase] S-(3-methylbutanoyl)dihydrolipoyllysine + Thiamin diphosphate (R07602, EC 1.2.4.4). Catalysed by 2-oxoisovalerate dehydrogenase E1 component subunit alpha: EQG70_04270, EQG70_15340; 2-oxoisovalerate dehydrogenase E1 component subunit beta: EQG70_04275, EQG70_15345.
  Links Thiamin diphosphate + (S)-3-Methyl-2-oxopentanoic acid and 2-Methyl-1-hydroxybutyl-ThPP. (S)-3-Methyl-2-oxopentanoic acid + Thiamin diphosphate <=> 2-Methyl-1-hydroxybutyl-ThPP + CO2 (R07603, EC 1.2.4.4). Catalysed by 2-oxoisovalerate dehydrogenase E1 component subunit alpha: EQG70_04270, EQG70_15340; 2-oxoisovalerate dehydrogenase E1 component subunit beta: EQG70_04275, EQG70_15345.
  Links 2-Methyl-1-hydroxybutyl-ThPP + Enzyme N6-(lipoyl)lysine and Thiamin diphosphate + [Dihydrolipoyllysine-residue (2-methylpropanoyl)transferase] S-(2-methylbutanoyl)dihydrolipoyllysine. 2-Methyl-1-hydroxybutyl-ThPP + Enzyme N6-(lipoyl)lysine <=> [Dihydrolipoyllysine-residue (2-methylpropanoyl)transferase] S-(2-methylbutanoyl)dihydrolipoyllysine + Thiamin diphosphate (R07604, EC 1.2.4.4). Catalysed by 2-oxoisovalerate dehydrogenase E1 component subunit alpha: EQG70_04270, EQG70_15340; 2-oxoisovalerate dehydrogenase E1 component subunit beta: EQG70_04275, EQG70_15345.
  [Dihydrolipoyllysine-residue succinyltransferase] S-succinyldihydrolipoyllysine => Succinyl-CoA + Enzyme N6-(dihydrolipoyl)lysine. Succinyl-CoA + Enzyme N6-(dihydrolipoyl)lysine <=> CoA + [Dihydrolipoyllysine-residue succinyltransferase] S-succinyldihydrolipoyllysine (R02570, EC 2.3.1.61). Catalysed by multifunctional 2-oxoglutarate metabolism enzyme: EQG70_06975.
  (R)-Lipoate => Lipoyl-AMP. ATP + (R)-Lipoate <=> Diphosphate + Lipoyl-AMP (R07770, EC 6.3.1.20). Catalysed by lipoate---protein ligase: EQG70_10175.
  Octanoic acid => [Lipoyl-carrier protein E2]-N6-octanoyl-L-lysine. ATP + Octanoic acid + Lipoyl-carrier protein E2 <=> [Lipoyl-carrier protein E2]-N6-octanoyl-L-lysine + AMP + Diphosphate (R12429, EC 6.3.1.20). Catalysed by lipoate---protein ligase: EQG70_10175.
  (R)-Lipoate => Lipoylprotein. ATP + (R)-Lipoate + Glycine cleavage system H <=> Lipoylprotein + AMP + Diphosphate (R12433, EC 6.3.1.20). Catalysed by lipoate---protein ligase: EQG70_10175.
  Dihydrolipoate => Dihydrolipoyl-AMP. ATP + Dihydrolipoate <=> Dihydrolipoyl-AMP + Diphosphate (R12434). Catalysed by lipoate---protein ligase: EQG70_10175.
  (R)-Lipoate => Enzyme N6-(lipoyl)lysine. ATP + (R)-Lipoate + Lipoyl-carrier protein E2 <=> Enzyme N6-(lipoyl)lysine + AMP + Diphosphate (R12449, EC 6.3.1.20). Catalysed by lipoate---protein ligase: EQG70_10175.

Modules complete in this genome
  Glycine cleavage system (M00621)
  Pyruvate oxidation, pyruvate => acetyl-CoA (M00307)
  Lipoic acid biosynthesis, plants and bacteria, octanoyl-ACP => dihydrolipoyl-E2/H (M00881)
